A KEGG organism pathway
Organism: Piscirickettsia salmonis (Prokaryotes > Bacteria > other Gammaproteobacteria > Piscirickettsia)
Projected from a reference pathway through KEGG orthologs, so not all of it need apply to this organism.

## Interactions and regulation (reference wiring, genes placed by orthology)
* PSLF89_2577 [qseC] activates PSLF89_2576 [qseB] and PSLF89_3169 [kdpE] by phosphorylation.

## Genes
* PSLF89_554: RNA chaperone Hfq [K03666]
* PSLF89_05485: RNA chaperone Hfq [K03666]
* PSLF89_102: chorismate-binding protein [K01657; EC 4.1.3.27]
* PSLF89_3121: anthranilate synthase [K01658; EC 4.1.3.27]
* PSLF89_103: anthranilate synthase [K01658; EC 4.1.3.27]
* PSLF89_2577: histidine kinase [K07645; EC 2.7.13.3]
* PSLF89_2576: two-component system response regulator [K07666]
* PSLF89_3169: two-component system response regulator [K07667]
* PSLF89_3257: transporter [K20265]
* PSLF89_137: conjugal transfer protein TrbB [K20527; EC 7.4.2.8]
* PSLF89_128: conjugal transfer protein TrbC [K20528]
* PSLF89_129: ABC transporter substrate-binding protein [K20529]
* PSLF89_130: conjugal transfer protein TrbE [K20530; EC 7.4.2.8]
* PSLF89_135: conjugal transfer protein TrbL [K07344]
* PSLF89_131: hypothetical protein [K20531]
* PSLF89_132: conjugal transfer protein [K20532]
* PSLF89_133: conjugal transfer protein TrbI [K20533]
* PSLF89_1686: long-chain fatty acid--CoA ligase [K01897; EC 6.2.1.3]
* PSLF89_1019: ferric uptake regulator family protein [K09823]
* PSLF89_2873: bifunctional diaminohydroxyphosphoribosylaminopyrimidine deaminase/5-amino-6-(5-phosphoribosylamino)uracil reductase [K11752; EC 3.5.4.26, 1.1.1.193]
* PSLF89_690: peptide ABC transporter permease [K15582]
* PSLF89_719: peptide ABC transporter ATP-binding protein [K10823]
* PSLF89_687: peptide ABC transporter ATP-binding protein [K10823]
* PSLF89_715: ABC transporter substrate-binding protein [K02035]
* PSLF89_716: peptide ABC transporter permease [K02033]
* PSLF89_717: ABC transporter permease [K02034]
* PSLF89_718: peptide ABC transporter ATP-binding protein [K02031]
* PSLF89_3392: insertase [K03217]
* PSLF89_337: preprotein translocase subunit SecE [K03073]
* PSLF89_254: preprotein translocase subunit SecG [K03075]
* secY (PSLF89_366): preprotein translocase subunit SecY [K03076]
* PSLF89_1762: preprotein translocase subunit YajC [K03210]
* secA (PSLF89_23): preprotein translocase subunit SecA [K03070; EC 7.4.2.8]
* PSLF89_3235: preprotein translocase subunit SecB [K03071]
* PSLF89_3154: signal recognition particle [K03106; EC 3.6.5.4]

Name of this pathway: Quorum sensing - Piscirickettsia salmonis
KEGG pathway psal02024
Class: Cellular Processes > Cellular community - prokaryotes

Quorum sensing (QS) is a regulatory system that allows bacteria to share information about cell density and adjust gene expression accordingly. All QS bacteria produce and release chemical signal molecules called autoinducers (AIs) that increase in concentration as a function of cell density. The most commonly studied AIs belong to one of the following three categories: acylated homoserine lactones, also referred to as AI-1, used by Gram-negative bacteria; peptide signals, used by Gram-positive bacteria; and AI-2, used by both Gram-negative and Gram-positive bacteria. QS can be divided into at least 4 steps: production of AIs by the bacterial cell; release of AIs, either actively or passively, into the surrounding environment; recognition of AIs by specific receptors; and leading to changes in gene regulation once they exceed a threshold concentration. The processes controlled by QS include virulence, competence, conjugation, antibiotic production, motility, sporulation, and biofilm formation.
